Polyprenyl Metabolism in Streptomyces mobaraensis NBRC 13819 DSM 40847
Subsystem of EMBL GEMs Streptomyces mobaraensis NBRC 13819 DSM 40847, a genome-scale metabolic model of Streptomyces mobaraensis NBRC 13819 DSM 40847. It holds 4 reactions and 1 gene.
The model file names no subsystems; reactions are grouped by the subsystem or pathway that their identifiers have in BiGG, VMH, KEGG or MetaCyc, so a group may be only a fragment of its pathway.

1. DCPDPS
   Farnesyl diphosphate + 7 Isopentenyl diphosphate -> 7 Diphosphate + (E,E,E,E,E,E,E,Z,Z) Decaprenyl diphosphate  (cytosol)

2. UDPDPS2
   Isopentenyl diphosphate + (E,E,E,E,E,E,E,Z,Z) Decaprenyl diphosphate -> Diphosphate + Undecaprenyl diphosphate  (cytosol)
   Genes: WP_004945171.1

3. Decaprenyl synthase (DPPS), EC 2.5.1.91
   Farnesyl diphosphate + 7 Isopentenyl diphosphate -> 7 Diphosphate + All trans Decaprenyl diphosphate  (cytosol)

4. Undecaprenyl-diphosphate synthase (UDPDPS)
   Isopentenyl diphosphate + All trans Decaprenyl diphosphate -> Diphosphate + Undecaprenyl diphosphate  (cytosol)
   Genes: WP_004945171.1